Amino acid metabolism > biosynthesis > glutamate family > histidine > histidinol-phosphate phosphatase
Zea mays, MapMan bin assignment (PLAZA 5.0)

Identifier: 4.1.1.2.8
Parent bin: Amino acid metabolism > biosynthesis > glutamate family > histidine

Genes assigned to this bin (1):
- LOC100280816 (inositol-1-monophosphatase)
